Organism: Abditibacterium utsteinense. Proteins placed by automatic annotation (unreviewed entries).

Sub-pathway: biotin from 7,8-diaminononanoate
Step 1 of 2: dethiobiotin synthase (EC 6.3.3.3). Genes: bioD (B1R32_103221, A0A2S8SVY7)
  (7R,8S)-7,8-diammoniononanoate + CO2 + ATP = (4R,5S)-dethiobiotin + ADP + phosphate + 3 H(+) [RHEA:15805]
  (7R,8S)-8-amino-7-(carboxyamino)nonanoate + ATP = (4R,5S)-dethiobiotin + ADP + phosphate + H(+) [RHEA:63684]
Step 2 of 2: biotin synthase (EC 2.8.1.6). Genes: bioB (B1R32_103168, A0A2S8SVT3)
  (4R,5S)-dethiobiotin + (sulfur carrier)-SH + 2 reduced [2Fe-2S]-[ferredoxin] + 2 S-adenosyl-L-methionine = (sulfur carrier)-H + biotin + 2 5'-deoxyadenosine + 2 L-methionine + 2 oxidized [2Fe-2S]-[ferredoxin] [RHEA:22060]

Pathway: biotin biosynthesis (cofactor biosynthesis) in Abditibacterium utsteinense.
